One subsystem of EMBL GEMs Streptomyces avermitilis MA 4680 NBRC 14893, a genome-scale metabolic model of Streptomyces avermitilis MA 4680 NBRC 14893: 10 reactions and 8 genes.
The model file names no subsystems; reactions are grouped by the subsystem or pathway that their identifiers have in BiGG, VMH, KEGG or MetaCyc, so a group may be only a fragment of its pathway.

1. Acyl Carrier Protein Synthase, EC 3.6.1.-
   CoA + H2O → 2 H+ + Pantetheine 4'-phosphate + Adenosine 3',5'-bisphosphate  (cytosol)
   Genes: WP_037649227.1

2. Futalosine synthase
   Chorismate + H+ + IMP + Phosphoenolpyruvate → CO2 + 2 Phosphate + Pyruvate + Futalosine  (cytosol)
   Genes: WP_010986244.1

3. Futalosine hydrolase, EC 3.2.2.26
   H2O + Futalosine → Hypoxanthine + De-hypoxanthine futalosine  (cytosol)

4. Dehypoxanthinylfutalosine cyclase
   2 S-Adenosyl-L-methionine + 2 Flavodoxin reduced + De-hypoxanthine futalosine → 2 5'-Deoxyadenosine + 2 Flavodoxin semi oxidized + 2 L-Methionine + Cyclic de-hypoxanthine futalosine  (cytosol)
   Genes: WP_010986236.1 or WP_010986248.1

5. 1,4-dihydroxy-6-naphthoate synthase
   Cyclic de-hypoxanthine futalosine → 1,4-Dihydroxy-2-naphthoate + D-Glyceraldehyde  (cytosol)
   Genes: WP_010985337.1

6. Hydroxymethylpyrimidine kinase (CTP)
   4-Amino-5-hydroxymethyl-2-methylpyrimidine + CTP → 4-Amino-2-methyl-5-phosphomethylpyrimidine + CDP + H+  (cytosol)
   Genes: WP_010988600.1

7. Hydroxymethylpyrimidine kinase (UTP)
   4-Amino-5-hydroxymethyl-2-methylpyrimidine + UTP → 4-Amino-2-methyl-5-phosphomethylpyrimidine + H+ + UDP  (cytosol)
   Genes: WP_010988600.1

8. Hydroxymethylpyrimidine kinase (GTP)
   4-Amino-5-hydroxymethyl-2-methylpyrimidine + GTP → 4-Amino-2-methyl-5-phosphomethylpyrimidine + GDP + H+  (cytosol)
   Genes: WP_010988600.1

9. 2C-methyl-D-erythritol 2,4 cyclodiphosphate dehydratase
   2-C-methyl-D-erythritol 2,4-cyclodiphosphate + H+ + Ferredoxin (reduced form 4:2) → 1-hydroxy-2-methyl-2-(E)-butenyl 4-diphosphate + H2O + Ferredoxin (oxidized form 4:2)  (cytosol)
   Genes: WP_010983997.1

10. Phosphopantothenate-cysteine ligase, EC 6.3.2.5
   D-4'-Phosphopantothenate + CTP + L-Cysteine → N-((R)-4-Phosphopantothenoyl)-L-cysteine + CDP + H+ + Phosphate  (cytosol)
   Genes: WP_037646585.1

Subsystem: Vitamins and Cofactor Biosynthesis